Organism: Vanilla planifolia
Source: MapMan bin assignment (PLAZA 5.0)

1,4-beta-glucan synthase (2):
HPP92_015854, HPP92_012265

1,6-alpha-xylosyltransferase (3):
HPP92_001979, HPP92_002056, HPP92_006906

1,2-beta-galactosyltransferase (1):
HPP92_013020

1,2-alpha-fucosyltransferase (1):
HPP92_002303

Galactosyltransferase (1):
HPP92_022250

MapMan bin: Cell wall organisation > hemicellulose > xyloglucan > biosynthesis
Identifier: 21.2.1.1
Parent bin: Cell wall organisation > hemicellulose > xyloglucan
Child terms with annotated genes: Cell wall organisation > hemicellulose > xyloglucan > biosynthesis > 1,4-beta-glucan synthase (CSLC) (2); Cell wall organisation > hemicellulose > xyloglucan > biosynthesis > 1,6-alpha-xylosyltransferase (XXT) (3); Cell wall organisation > hemicellulose > xyloglucan > biosynthesis > 1,2-beta-galactosyltransferase (MUR3) (1); Cell wall organisation > hemicellulose > xyloglucan > biosynthesis > 1,2-alpha-fucosyltransferase (FUT) (1); Cell wall organisation > hemicellulose > xyloglucan > biosynthesis > galactosyltransferase (XLT2) (1)
